Translation factors in Eleftheria terrae P9846-PB

Genome GCF_030419005.1 (Betaproteobacteria); 12 of 21 orthologous groups present.

- SUI1, Translation initiation factor 1 (eIF-1/SUI1) (COG0023): N7L95_RS18685 (WP_301256758.1, 120 aa)
- TufA, Translation elongation factor EF-Tu, a GTPase (COG0050): N7L95_RS17395 (WP_301256521.1, 396 aa)
- Pth, Peptidyl-tRNA hydrolase (COG0193; EC 3.1.1.29): N7L95_RS19695 (WP_301256947.1, 212 aa)
- PrfA, Protein chain release factor RF1 (COG0216): N7L95_RS10195 (WP_301259712.1, 365 aa)
- Efp, Translation elongation factor P (EF-P)/translation initiation factor 5A (eIF-5A) (COG0231): N7L95_RS05395 (WP_301258793.1, 184 aa)
- Tsf, Translation elongation factor EF-Ts (COG0264): N7L95_RS04515 (WP_301260067.1, 292 aa)
- InfC, Translation initiation factor IF-3 (COG0290): N7L95_RS01225 (WP_301258004.1, 178 aa)
- InfA, Translation initiation factor IF-1 (COG0361): N7L95_RS00425 (WP_301257850.1, 87 aa), N7L95_RS12930 (WP_301255660.1, 87 aa)
- FusA, Translation elongation factor EF-G, a GTPase (COG0480): N7L95_RS10995 (WP_301259864.1, 687 aa), N7L95_RS11825 (WP_301260008.1, 679 aa), N7L95_RS17470 (WP_301256531.1, 700 aa)
- InfB, Translation initiation factor IF-2, a GTPase (COG0532): N7L95_RS00785 (WP_301257919.1, 974 aa)
- PrfB, Protein chain release factor PrfB (COG1186): N7L95_RS08075 (WP_301259308.1, 367 aa), N7L95_RS22285 (WP_301257442.1, 135 aa)
- PrfC, Peptide chain release factor RF-3 (COG4108): N7L95_RS19180 (WP_301256854.1, 533 aa)
Not found in this genome: SUI2 (COG1093), GCD2 (COG1184), eRF1 (COG1503), GCD7 (COG1601), TIF6 (COG1976), EFB1 (COG2092), SelB (COG3276), TEF1 (COG5256), GCD11 (COG5257)
